Organism: Homo sapiens

Components:
1. ZNF518B (Zinc finger protein 518B, UniProt Q9C0D4)
2. IKZF5 (Zinc finger protein Pegasus, UniProt Q9H5V7)

hu.MAP: huMAP3_09782.1
Evidence: machine learning method evidence used in automatic assertion (ECO:0008004)

Complex: Predicted complex IKZF5-ZNF518B
Complex Portal accession: CPX-23656